Lysine biosynthesis in Shigella dysenteriae Sd197

Genome GCF_000012005.1 (Gammaproteobacteria); 9 of 12 orthologous groups present.

- MetL1, Aspartate kinase (COG0527; EC 2.7.2.4): SDY_RS00010 (WP_005021004.1, 820 aa), SDY_RS18590 (WP_000110793.1, 810 aa), SDY_RS20850 (WP_001290339.1, 449 aa)
  L-aspartate + ATP = 4-phospho-L-aspartate + ADP
- Asd, Aspartate-semialdehyde dehydrogenase (COG0136; EC 1.2.1.11): SDY_RS12350 (WP_001289175.1, 337 aa), SDY_RS17635 (WP_000799963.1, 367 aa)
  L-aspartate 4-semialdehyde + phosphate + NADP(+) = 4-phospho-L-aspartate + NADPH + H(+)
- DapA, 4-hydroxy-tetrahydrodipicolinate synthase (COG0329; EC 4.3.3.7): SDY_RS13110 (WP_005017534.1, 292 aa), SDY_RS16735 (WP_000224714.1, 297 aa)
  L-aspartate 4-semialdehyde + pyruvate = (2S,4S)-4-hydroxy-2,3,4,5-tetrahydrodipicolinate + H2O + H(+)
- DapB, 4-hydroxy-tetrahydrodipicolinate reductase (COG0289; EC 1.17.1.8): SDY_RS00250 (WP_000543572.1, 273 aa)
  (1) (S)-2,3,4,5-tetrahydrodipicolinate + NAD(+) + H2O = (2S,4S)-4-hydroxy-2,3,4,5-tetrahydrodipicolinate + NADH + H(+). (2) (S)-2,3,4,5-tetrahydrodipicolinate + NADP(+) + H2O = (2S,4S)-4-hydroxy-2,3,4,5-tetrahydrodipicolinate + NADPH + H(+)
- DapD, Tetrahydrodipicolinate N-succinyltransferase (COG2171; EC 2.3.1.117): SDY_RS00895 (WP_001186643.1, 274 aa)
  (S)-2,3,4,5-tetrahydrodipicolinate + succinyl-CoA + H2O = (S)-2-succinylamino-6-oxoheptanedioate + CoA
- DapF, Diaminopimelate epimerase (COG0253; EC 5.1.1.7): SDY_RS19385 (WP_001160654.1, 274 aa)
  (2S,6S)-2,6-diaminopimelate = meso-2,6-diaminopimelate
- LysA, Diaminopimelate decarboxylase (COG0019; EC 4.1.1.20): SDY_RS15030 (WP_001120691.1, 420 aa)
  meso-2,6-diaminopimelate + H(+) = L-lysine + CO2
- ARO8, 2-aminoadipate aminotransferase (COG1167; EC 2.6.1.39): SDY_RS08520 (WP_000760650.1, 468 aa), SDY_RS14075 (WP_001138449.1, 444 aa), SDY_RS22775 (WP_000199325.1, 470 aa)
  L-2-aminoadipate + 2-oxoglutarate = 2-oxoadipate + L-glutamate
- LysX, LysW-2-aminoadipate ligase (COG0189; EC 6.3.2.43): SDY_RS03585 (WP_000684321.1, 300 aa), SDY_RS15375 (WP_000593287.1, 316 aa)
  [amino-group carrier protein]-C-terminal-L-glutamate + L-2-aminoadipate + ATP = [amino-group carrier protein]-C-terminal-N-(1,4-dicarboxybutan-1-yl)-L-glutamine + ADP + phosphate + H(+)
Not found in this genome: AbgB (COG1473), Lys2b (COG3320), Saccharopine reductase (COG1748)
